Organism: Aegilops tauschii
Source: MapMan bin assignment (PLAZA 5.0)

Genes assigned to this bin (1):
- AET5Gv20181700

MapMan bin: RNA biosynthesis > organelle machinery > RNA polymerase activities > plastid-encoded RNA polymerase (PEP) complex > regulatory co-factor components > FSD2-interacting component PRDA1
Identifier: 15.6.1.2.3.10
Parent bin: RNA biosynthesis > organelle machinery > RNA polymerase activities > plastid-encoded RNA polymerase (PEP) complex > regulatory co-factor components
